EMBL GEMs Mycobacterium genavense ATCC 51234: Glycerophospholipid metabolism
Organism: Mycobacterium genavense ATCC 51234
68 reactions and 17 genes.
The model file names no subsystems; reactions are grouped by the subsystem or pathway that their identifiers have in BiGG, VMH, KEGG or MetaCyc, so a group may be only a fragment of its pathway.

reaction | equation | compartment | EC | gene rule | PMID
2-acyl-glycerophospho-ethanolamine acyltransferase (n-C12:0) | 2-Acyl-sn-glycero-3-phosphoethanolamine (n-C12:0) + ATP + Dodecanoate (n-C12:0) -> AMP + Phosphatidylethanolamine (didodecanoyl, n-C12:0) + Diphosphate | cytosol | - | - | -
2-acyl-glycerophospho-ethanolamine acyltransferase (n-C14:0) | 2-Acyl-sn-glycero-3-phosphoethanolamine (n-C14:0) + ATP + Tetradecanoate (n-C14:0) -> AMP + Phosphatidylethanolamine (ditetradecanoyl, n-C14:0) + Diphosphate | cytosol | - | - | -
2-acyl-glycerophospho-ethanolamine acyltransferase (n-C14:1) | 2-Acyl-sn-glycero-3-phosphoethanolamine (n-C14:1) + ATP + Tetradecenoate (n-C14:1) -> AMP + Phosphatidylethanolamine (ditetradec-7-enoyl, n-C14:1) + Diphosphate | cytosol | - | - | -
2-acyl-glycerophospho-ethanolamine acyltransferase (n-C16:1) | 2-Acyl-sn-glycero-3-phosphoethanolamine (n-C16:1) + ATP + Hexadecenoate (n-C16:1) -> AMP + Phosphatidylethanolamine (dihexadec-9enoyl, n-C16:1) + Diphosphate | cytosol | - | - | -
2-acyl-glycerophospho-glycerol acyltransferase (n-C12:0) | 2-Acyl-sn-glycero-3-phosphoglycerol (n-C12:0) + ATP + Dodecanoate (n-C12:0) -> AMP + Phosphatidylglycerol (didodecanoyl, n-C12:0) + Diphosphate | cytosol | - | - | -
2-acyl-glycerophospho-glycerol acyltransferase (n-C14:0) | 2-Acyl-sn-glycero-3-phosphoglycerol (n-C14:0) + ATP + Tetradecanoate (n-C14:0) -> AMP + Phosphatidylglycerol (ditetradecanoyl, n-C14:0) + Diphosphate | cytosol | - | - | -
2-acyl-glycerophospho-glycerol acyltransferase (n-C14:1) | 2-Acyl-sn-glycero-3-phosphoglycerol (n-C14:1) + ATP + Tetradecenoate (n-C14:1) -> AMP + Phosphatidylglycerol (ditetradec-7-enoyl, n-C14:1) + Diphosphate | cytosol | - | - | -
2-acyl-glycerophospho-glycerol acyltransferase (n-C16:1) | 2-Acyl-sn-glycero-3-phosphoglycerol (n-C16:1) + ATP + Hexadecenoate (n-C16:1) -> AMP + Phosphatidylglycerol (dihexadec-9-enoyl, n-C16:1) + Diphosphate | cytosol | - | - | -
2-acyl-glycerophospho-glycerol acyltransferase (n-C18:1) | 2-Acyl-sn-glycero-3-phosphoglycerol (n-C18:1) + ATP + Octadecenoate (n-C18:1) -> AMP + Phosphatidylglycerol (dioctadec-11-enoyl, n-C18:1) + Diphosphate | cytosol | - | - | -
Aldose reductase (acetol) | Acetol + H+ + Nicotinamide adenine dinucleotide - reduced -> (R)-Propane-1,2-diol + Nicotinamide adenine dinucleotide | cytosol | - | - | -
Diacylglycerol kinase (n-C12:0) | 1,2-Diacyl-sn-glycerol (didodecanoyl, n-C12:0) + ATP -> ADP + H+ + 1,2-didodecanoyl-sn-glycerol 3-phosphate | cytosol | - | WP_025735047.1 | -
CDP-diacylglycerol synthetase (n-C12:0) | CTP + H+ + 1,2-didodecanoyl-sn-glycerol 3-phosphate -> CDP-1,2-didodecanoylglycerol + Diphosphate | cytosol | 2.7.7.41 | WP_025736210.1 | -
CDP-Diacylglycerol pyrophostatase (n-C12:0) | CDP-1,2-didodecanoylglycerol + H2O -> CMP + 2 H+ + 1,2-didodecanoyl-sn-glycerol 3-phosphate | cytosol | 3.6.1.26 | - | -
Diacylglycerol kinase (n-C14:0) | 1,2-Diacyl-sn-glycerol (ditetradecanoyl, n-C14:0) + ATP -> ADP + H+ + 1,2-ditetradecanoyl-sn-glycerol 3-phosphate | cytosol | - | WP_025735047.1 | -
CDP-diacylglycerol synthetase (n-C14:0) | CTP + H+ + 1,2-ditetradecanoyl-sn-glycerol 3-phosphate -> CDP-1,2-ditetradecanoylglycerol + Diphosphate | cytosol | 2.7.7.41 | WP_025736210.1 | -
CDP-Diacylglycerol pyrophostatase (n-C14:0) | CDP-1,2-ditetradecanoylglycerol + H2O -> CMP + 2 H+ + 1,2-ditetradecanoyl-sn-glycerol 3-phosphate | cytosol | 3.6.1.26 | - | -
Diacylglycerol kinase (n-C14:1) | 1,2-Diacyl-sn-glycerol (ditetradec-7-enoyl, n-C14:1) + ATP -> ADP + H+ + 1,2-ditetradec-7-enoyl-sn-glycerol 3-phosphate | cytosol | - | WP_025735047.1 | -
Diacylglycerol kinase (n-C16:0) | 1,2-Diacyl-sn-glycerol (dihexadecanoyl, n-C16:0) + ATP -> ADP + H+ + 1,2-dihexadecanoyl-sn-glycerol 3-phosphate | cytosol | 2.7.1.107 | WP_025735047.1 or WP_025738044.1 | -
CDP-diacylglycerol synthetase (n-C16:0) | CTP + H+ + 1,2-dihexadecanoyl-sn-glycerol 3-phosphate -> CDP-1,2-dihexadecanoylglycerol + Diphosphate | cytosol | 2.7.7.41 | WP_025736210.1 or WP_025736246.1 | -
CDPPT160 | CDP-1,2-dihexadecanoylglycerol + Myo-Inositol -> CMP + H+ + Phosphatidyl 1D myo inositol | cytosol | - | WP_025735972.1 | -
Phosphatidylglycerol synthase (n-C16:0) | CDP-1,2-dihexadecanoylglycerol + Glycerol 3-phosphate -> CMP + H+ + Phosphatidylglycerophosphate (dihexadecanoyl, n-C16:0) | cytosol | 2.7.8.5 | WP_025737086.1 or WP_084298621.1 | -
Phosphatidylglycerol phosphate phosphatase (n-C16:0) | H2O + Phosphatidylglycerophosphate (dihexadecanoyl, n-C16:0) -> Phosphatidylglycerol (dihexadecanoyl, n-C16:0) + Phosphate | cytosol | 3.1.3.27 | - | -
Phosphatidylserine syntase (n-C16:0) | CDP-1,2-dihexadecanoylglycerol + L-Serine -> CMP + H+ + Phosphatidylserine (dihexadecanoyl, n-C16:0) | cytosol | 2.7.8.8 | WP_025736989.1 | -
Phosphatidylserine decarboxylase (n-C16:0) | H+ + Phosphatidylserine (dihexadecanoyl, n-C16:0) -> CO2 + Phosphatidylethanolamine (dihexadecanoyl, n-C16:0) | cytosol | 4.1.1.65 | WP_084298747.1 | -
Diacylglycerol kinase (n-C16:1) | 1,2-Diacyl-sn-glycerol (dihexadec-9-enoyl, n-C16:1) + ATP -> ADP + H+ + 1,2-dihexadec-9-enoyl-sn-glycerol 3-phosphate | cytosol | - | WP_025735047.1 | -
CDP-diacylglycerol synthetase (n-C16:1) | CTP + H+ + 1,2-dihexadec-9-enoyl-sn-glycerol 3-phosphate -> CDP-1,2-dihexadec-9-enoylglycerol + Diphosphate | cytosol | 2.7.7.41 | WP_025736210.1 | -
CDP-Diacylglycerol pyrophostatase (n-C16:1) | CDP-1,2-dihexadec-9-enoylglycerol + H2O -> CMP + 2 H+ + 1,2-dihexadec-9-enoyl-sn-glycerol 3-phosphate | cytosol | 3.6.1.26 | - | -
Diacylglycerol kinase (n-C18:0) | 1,2-Diacyl-sn-glycerol (dioctadecanoyl, n-C18:0) + ATP -> ADP + H+ + 1,2-dioctadecanoyl-sn-glycerol 3-phosphate | cytosol | - | WP_025735047.1 | -
CDP-diacylglycerol synthetase (n-C18:0) | CTP + H+ + 1,2-dioctadecanoyl-sn-glycerol 3-phosphate -> CDP-1,2-dioctadecanoylglycerol + Diphosphate | cytosol | 2.7.7.41 | WP_025736210.1 | -
Phosphatidylserine syntase (n-C18:0) | CDP-1,2-dioctadecanoylglycerol + L-Serine -> CMP + H+ + Phosphatidylserine (dioctadecanoyl, n-C18:0) | cytosol | 2.7.8.8 | WP_025736989.1 | -
Phosphatidylserine decarboxylase (n-C18:0) | H+ + Phosphatidylserine (dioctadecanoyl, n-C18:0) -> CO2 + Phosphatidylethanolamine (dioctadecanoyl, n-C18:0) | cytosol | 4.1.1.65 | WP_084298747.1 | -
Diacylglycerol kinase (n-C18:1) | 1,2-Diacyl-sn-glycerol (dioctadec-11-enoyl, n-C18:1) + ATP -> ADP + H+ + 1,2-dioctadec-11-enoyl-sn-glycerol 3-phosphate | cytosol | - | WP_025735047.1 | -
CDP-diacylglycerol synthetase (n-C18:1) | CTP + H+ + 1,2-dioctadec-11-enoyl-sn-glycerol 3-phosphate -> CDP-1,2-dioctadec-11-enoylglycerol + Diphosphate | cytosol | 2.7.7.41 | WP_025736210.1 | -
CDP-Diacylglycerol pyrophostatase (n-C18:1) | CDP-1,2-dioctadec-11-enoylglycerol + H2O -> CMP + 2 H+ + 1,2-dioctadec-11-enoyl-sn-glycerol 3-phosphate | cytosol | 3.6.1.26 | - | -
Lysophospholipase L2 (2-acylglycerophosphoethanolamine, n-C16:0) | 2-Acyl-sn-glycero-3-phosphoethanolamine (n-C16:0) + H2O -> Sn-Glycero-3-phosphoethanolamine + H+ + Hexadecanoate (n-C16:0) | cytosol | 3.1.1.5 | WP_025736433.1 | -
Glycerophosphodiester phosphodiesterase (Glycerophosphoethanolamine) | Sn-Glycero-3-phosphoethanolamine + H2O -> Ethanolamine + Glycerol 3-phosphate + H+ | cytosol | 3.1.4.46 | WP_025736789.1 or WP_025737834.1 | -
Glycerol-3-phosphate acyltransferase (C16:0) | Glycerol 3-phosphate + Palmitoyl-ACP (n-C16:0ACP) -> 1-hexadecanoyl-sn-glycerol 3-phosphate + Acyl carrier protein | cytosol | 2.3.1.15 | - | -
1-hexadecanoyl-sn-glycerol 3-phosphate O-acyltransferase (n-C16:0) | 1-hexadecanoyl-sn-glycerol 3-phosphate + Palmitoyl-ACP (n-C16:0ACP) -> Acyl carrier protein + 1,2-dihexadecanoyl-sn-glycerol 3-phosphate | cytosol | 2.3.1.51 | WP_025735135.1 or WP_084298827.1 | -
Glycerol-3-phosphate acyltransferase (C18:0) | Glycerol 3-phosphate + Octadecanoyl-ACP (n-C18:0ACP) -> 1-octadecanoyl-sn-glycerol 3-phosphate + Acyl carrier protein | cytosol | 2.3.1.15 | - | -
1-octadecanoyl-sn-glycerol 3-phosphate O-acyltransferase (n-C18:0) | 1-octadecanoyl-sn-glycerol 3-phosphate + Octadecanoyl-ACP (n-C18:0ACP) -> Acyl carrier protein + 1,2-dioctadecanoyl-sn-glycerol 3-phosphate | cytosol | 2.3.1.51 | WP_084298827.1 | -
Glycerol-3-phosphate dehydrogenase (NAD) | Glycerol 3-phosphate + Nicotinamide adenine dinucleotide <-> Dihydroxyacetone phosphate + H+ + Nicotinamide adenine dinucleotide - reduced | cytosol | 1.1.1.94 | WP_025735050.1 or WP_025737739.1 or WP_025738294.1 | -
Lysophospholipase L2 (2-acylglycerophosphoethanolamine, n-C18:0) | 2-Acyl-sn-glycero-3-phosphoethanolamine (n-C18:0) + H2O -> Sn-Glycero-3-phosphoethanolamine + H+ + Octadecanoate (n-C18:0) | cytosol | 3.1.1.5 | WP_025736433.1 | -
2-acyl-glycerophospho-glycerol acyltransferase (n-C18:0) | 2-Acyl-sn-glycero-3-phosphoglycerol (n-C18:0) + ATP + Octadecanoate (n-C18:0) -> AMP + Phosphatidylglycerol (dioctadecanoyl, n-C18:0) + Diphosphate | cytosol | - | - | -
Lysophospholipase L2 (2-acylglycerophosphoglycerol, n-C16:0) | 2-Acyl-sn-glycero-3-phosphoglycerol (n-C16:0) + H2O -> Glycerophosphoglycerol + H+ + Hexadecanoate (n-C16:0) | cytosol | - | - | -
Glycerophosphodiester phosphodiesterase (Glycerophosphoglycerol) | Glycerophosphoglycerol + H2O -> Glycerol + Glycerol 3-phosphate + H+ | cytosol | 3.1.4.46 | WP_025736789.1 | -
Phosphatidate phosphatase (periplasmic, n-C12:0) | H2O + 1,2-didodecanoyl-sn-glycerol 3-phosphate -> 1,2-Diacyl-sn-glycerol (didodecanoyl, n-C12:0) + Phosphate | periplasm | - | - | -
Phosphatidate phosphatase (periplasmic, n-C14:0) | H2O + 1,2-ditetradecanoyl-sn-glycerol 3-phosphate -> 1,2-Diacyl-sn-glycerol (ditetradecanoyl, n-C14:0) + Phosphate | periplasm | - | - | -
Phosphatidate phosphatase (periplasmic, n-C14:1) | H2O + 1,2-ditetradec-7-enoyl-sn-glycerol 3-phosphate -> 1,2-Diacyl-sn-glycerol (ditetradec-7-enoyl, n-C14:1) + Phosphate | periplasm | - | - | -
Phosphatidate phosphatase (periplasmic, n-C16:1) | H2O + 1,2-dihexadec-9-enoyl-sn-glycerol 3-phosphate -> 1,2-Diacyl-sn-glycerol (dihexadec-9-enoyl, n-C16:1) + Phosphate | periplasm | - | - | -
Phosphatidate phosphatase (periplasmic, n-C18:0) | H2O + 1,2-dioctadecanoyl-sn-glycerol 3-phosphate -> 1,2-Diacyl-sn-glycerol (dioctadecanoyl, n-C18:0) + Phosphate | periplasm | - | - | -
Phosphatidate phosphatase (periplasmic, n-C18:1) | H2O + 1,2-dioctadec-11-enoyl-sn-glycerol 3-phosphate -> 1,2-Diacyl-sn-glycerol (dioctadec-11-enoyl, n-C18:1) + Phosphate | periplasm | - | - | -
Phospholipase A1 (phosphatidylethanolamine, n-C12:0) (periplasm) | H2O + Phosphatidylethanolamine (didodecanoyl, n-C12:0) -> 2-Acyl-sn-glycero-3-phosphoethanolamine (n-C12:0) + Dodecanoate (n-C12:0) + H+ | periplasm | - | - | -
Phospholipase A1 (phosphatidylethanolamine, n-C14:0) (periplasm) | H2O + Phosphatidylethanolamine (ditetradecanoyl, n-C14:0) -> 2-Acyl-sn-glycero-3-phosphoethanolamine (n-C14:0) + H+ + Tetradecanoate (n-C14:0) | periplasm | - | - | -
Phospholipase A1 (phosphatidylethanolamine, n-C14:1) (periplasm) | H2O + Phosphatidylethanolamine (ditetradec-7-enoyl, n-C14:1) -> 2-Acyl-sn-glycero-3-phosphoethanolamine (n-C14:1) + H+ + Tetradecenoate (n-C14:1) | periplasm | - | - | -
Phospholipase A1 (phosphatidylethanolamine, n-C16:0) (periplasm) | H2O + Phosphatidylethanolamine (dihexadecanoyl, n-C16:0) -> 2-Acyl-sn-glycero-3-phosphoethanolamine (n-C16:0) + H+ + Hexadecanoate (n-C16:0) | periplasm | 3.1.1.32 | - | -
Phospholipase A1 (phosphatidylethanolamine, n-C16:1) (periplasm) | H2O + Phosphatidylethanolamine (dihexadec-9enoyl, n-C16:1) -> 2-Acyl-sn-glycero-3-phosphoethanolamine (n-C16:1) + H+ + Hexadecenoate (n-C16:1) | periplasm | - | - | -
Phospholipase A1 (phosphatidylethanolamine, n-C18:0) (periplasm) | H2O + Phosphatidylethanolamine (dioctadecanoyl, n-C18:0) -> 2-Acyl-sn-glycero-3-phosphoethanolamine (n-C18:0) + H+ + Octadecanoate (n-C18:0) | periplasm | 3.1.1.32 | - | -
Phospholipase A1 (phosphatidylglycerol, n-C12:0) (periplasm) | H2O + Phosphatidylglycerol (didodecanoyl, n-C12:0) -> 2-Acyl-sn-glycero-3-phosphoglycerol (n-C12:0) + Dodecanoate (n-C12:0) + H+ | periplasm | - | - | -
Phospholipase A1 (phosphatidylglycerol, n-C14:0) (periplasm) | H2O + Phosphatidylglycerol (ditetradecanoyl, n-C14:0) -> 2-Acyl-sn-glycero-3-phosphoglycerol (n-C14:0) + H+ + Tetradecanoate (n-C14:0) | periplasm | - | - | -
Phospholipase A1 (phosphatidylglycerol, n-C14:1) (periplasm) | H2O + Phosphatidylglycerol (ditetradec-7-enoyl, n-C14:1) -> 2-Acyl-sn-glycero-3-phosphoglycerol (n-C14:1) + H+ + Tetradecenoate (n-C14:1) | periplasm | - | - | -
Phospholipase A1 (phosphatidylglycerol, n-C16:0) (periplasm) | H2O + Phosphatidylglycerol (dihexadecanoyl, n-C16:0) -> 2-Acyl-sn-glycero-3-phosphoglycerol (n-C16:0) + H+ + Hexadecanoate (n-C16:0) | periplasm | - | - | -
Phospholipase A1 (phosphatidylglycerol, n-C16:1) (periplasm) | H2O + Phosphatidylglycerol (dihexadec-9-enoyl, n-C16:1) -> 2-Acyl-sn-glycero-3-phosphoglycerol (n-C16:1) + H+ + Hexadecenoate (n-C16:1) | periplasm | - | - | -
Phospholipase A1 (phosphatidylglycerol, n-C18:0) (periplasm) | H2O + Phosphatidylglycerol (dioctadecanoyl, n-C18:0) -> 2-Acyl-sn-glycero-3-phosphoglycerol (n-C18:0) + H+ + Octadecanoate (n-C18:0) | periplasm | - | - | -
Phospholipase A1 (phosphatidylglycerol, n-C18:1) (periplasm) | H2O + Phosphatidylglycerol (dioctadec-11-enoyl, n-C18:1) -> 2-Acyl-sn-glycero-3-phosphoglycerol (n-C18:1) + H+ + Octadecenoate (n-C18:1) | periplasm | - | - | -
CDP-Diacylglycerol pyrophostatase (C16:0, C19:0) | H2O + Cdp diacylglycerol (C16:0, C19:0) -> CMP + 2 H+ + 1,2-sn-glycerol 3-phosphate | cytosol | - | - | -
CDP-diacylglycerol synthetase (C16:0, C19:0) | CTP + H+ + 1,2-sn-glycerol 3-phosphate -> Diphosphate + Cdp diacylglycerol (C16:0, C19:0) | cytosol | - | WP_025736246.1 | -
CDAPPA190 | H2O + Cdp diacylglycerol (C19:0, C19:0) -> CMP + 2 H+ + 1,2-sn-glycerol 3-phosphate | cytosol | - | - | -
DASYN190190 | CTP + H+ + 1,2-sn-glycerol 3-phosphate -> Diphosphate + Cdp diacylglycerol (C19:0, C19:0) | cytosol | - | WP_025736246.1 | -

Genes: WP_025735135.1, WP_084298827.1, WP_025735972.1, WP_025735047.1, WP_025738044.1, WP_025736210.1, WP_025736246.1, WP_025735050.1, WP_025737739.1, WP_025738294.1, WP_025736789.1, WP_025737834.1, WP_025736433.1, WP_025737086.1, WP_084298621.1, WP_084298747.1, WP_025736989.1